L-tryptophan degradation via kynurenine pathway in Saccharopolyspora elongata

Class: Amino-acid degradation. Proteins placed by automatic annotation (unreviewed entries).

Sub-pathway: L-kynurenine from L-tryptophan
Step 1 of 2: tryptophan 2,3-dioxygenase (EC 1.13.11.11). Genes: kynA (E1288_22025, A0A4R4YTI5)
  L-tryptophan + O2 = N-formyl-L-kynurenine [RHEA:24536]
